Glyoxylate Metabolism in Aquiflexum balticum DSM 16537
Subsystem of EMBL GEMs Aquiflexum balticum DSM 16537, a genome-scale metabolic model of Aquiflexum balticum DSM 16537. It holds 3 reactions and 2 genes.
The model file names no subsystems; reactions are grouped by the subsystem or pathway that their identifiers have in BiGG, VMH, KEGG or MetaCyc, so a group may be only a fragment of its pathway.

- ATP + (R)-Glycerate → 3-Phospho-D-glycerate + ADP + H+ in the cytosol. Glycerate kinase (EC 2.7.1.31), encoded by WP_084122502.1.
- Glyoxylate + H+ + NADH → Glycolate + NAD+ in the cytosol. Glycolate dehydrogenase (NAD) (EC 1.1.1.79), encoded by WP_084121469.1.
- Glyoxylate + H+ + NADPH → Glycolate + NADP+ in the cytosol. Glycolate dehydrogenase (NADP) (EC 1.1.1.79), encoded by WP_084121469.1.